NAD(+) biosynthesis in Haematobacter massiliensis

Class: Cofactor biosynthesis. Proteins placed by automatic annotation (unreviewed entries).

Sub-pathway: nicotinate D-ribonucleotide from nicotinate
Step 1 of 1: nicotinate phosphoribosyltransferase (EC 6.3.4.21). Genes: pncB (CN97_08950, A0A086YA54)
  5-phospho-alpha-D-ribose 1-diphosphate + nicotinate + ATP + H2O = nicotinate beta-D-ribonucleotide + ADP + phosphate + diphosphate [RHEA:36163]

Sub-pathway: deamido-NAD(+) from nicotinate D-ribonucleotide
Step 1 of 1: nicotinate-nucleotide adenylyltransferase (EC 2.7.7.18). Genes: CN97_09405 (A0A086YAD8)
  nicotinate beta-D-ribonucleotide + ATP + H(+) = deamido-NAD(+) + diphosphate [RHEA:22860]

Sub-pathway: NAD(+) from deamido-NAD(+) (L-Gln route)
Step 1 of 1: NAD(+) synthase (glutamine-hydrolyzing) (EC 6.3.5.1). Genes: nadE (CN97_01995, A0A086XYS2)
  deamido-NAD(+) + L-glutamine + ATP + H2O = L-glutamate + AMP + diphosphate + NAD(+) + H(+) [RHEA:24384]

Sub-pathway: quinolinate from L-kynurenine
Step 2 of 3: kynureninase (EC 3.7.1.3). Genes: kynU (CN97_08885, A0A086YA41)
  3-hydroxy-L-kynurenine + H2O = 3-hydroxyanthranilate + L-alanine + H(+) [RHEA:25143]
  L-kynurenine + H2O = anthranilate + L-alanine + H(+) [RHEA:16813]
